Organism: Aquilegia oxysepala
Source: MapMan bin assignment (PLAZA 5.0)

CHD1-type factor (1):
Aqoxy2G00308

CHD3-type factor (2):
Aqoxy1G01408 Aqoxy2G02630

MapMan bin: Chromatin organisation > nucleosome remodeling > CHD chromatin remodeling activities
Identifier: 12.4.7
Parent bin: Chromatin organisation > nucleosome remodeling
Child terms with annotated genes: Chromatin organisation > nucleosome remodeling > CHD chromatin remodeling activities > CHD1-type chromatin remodeling factor (CHR5) (1); Chromatin organisation > nucleosome remodeling > CHD chromatin remodeling activities > CHD3-type chromatin remodeling factor (PKL/PKR) (2)
